Organism: Cognatishimia activa. Proteins placed by automatic annotation (unreviewed entries).

Member: preQ1 synthase (EC 1.7.1.13). Genes: queF (TA5114_02111, A0A0P1IRR4)
  7-aminomethyl-7-carbaguanine + 2 NADP(+) = 7-cyano-7-carbaguanine + 2 NADPH + 3 H(+) [RHEA:13409]
Member: tRNA-guanosine(34) preQ1 transglycosylase (EC 2.4.2.29). Genes: tgt (TA5114_02919, A0A0P1IU65)
  7-aminomethyl-7-carbaguanine + guanosine(34) in tRNA = 7-aminomethyl-7-carbaguanosine(34) in tRNA + guanine [RHEA:24104]
Member: S-adenosylmethionine:tRNA ribosyltransferase-isomerase (EC 2.4.99.17). Genes: queA (TA5114_02788, A0A0P1IU21)
  7-aminomethyl-7-carbaguanosine(34) in tRNA + S-adenosyl-L-methionine = epoxyqueuosine(34) in tRNA + adenine + L-methionine + 2 H(+) [RHEA:32155]
Member: epoxyqueuosine reductase (EC 1.17.99.6). Genes: queG (TA5114_00290, A0A0P1IS10)
  epoxyqueuosine(34) in tRNA + AH2 = queuosine(34) in tRNA + A + H2O [RHEA:32159]

Pathway: tRNA-queuosine biosynthesis (trna modification) in Cognatishimia activa.
